Glycerol degradation via glycerol kinase pathway in Rhodovulum marinum

Class: Polyol metabolism. Proteins placed by automatic annotation (unreviewed entries).

Sub-pathway: sn-glycerol 3-phosphate from glycerol
Step 1 of 1: glycerol kinase (EC 2.7.1.30). Genes: glpK (EV662_10155, A0A4R2Q5P2)
  glycerol + ATP = sn-glycerol 3-phosphate + ADP + H(+) [RHEA:21644]
